Organism: Streptomyces scabichelini. Proteins placed by automatic annotation (unreviewed entries).

Sub-pathway: 4-amino-2-methyl-5-diphosphomethylpyrimidine from 5-amino-1-(5-phospho-D-ribosyl)imidazole
Step 2 of 3: hydroxymethylpyrimidine kinase (EC 2.7.1.49); phosphooxymethylpyrimidine kinase (EC 2.7.4.7). Genes: thiD (G5C60_13595, A0A6G4V445)
  4-amino-5-hydroxymethyl-2-methylpyrimidine + ATP = 4-amino-2-methyl-5-(phosphooxymethyl)pyrimidine + ADP + H(+) [RHEA:23096]
  4-amino-2-methyl-5-(phosphooxymethyl)pyrimidine + ATP = 4-amino-2-methyl-5-(diphosphooxymethyl)pyrimidine + ADP [RHEA:19893]

Sub-pathway: thiamine phosphate from 4-amino-2-methyl-5-diphosphomethylpyrimidine and 4-methyl-5-(2-phosphoethyl)-thiazole
Step 1 of 1: thiamine phosphate synthase (EC 2.5.1.3). Genes: thiE (G5C60_36930, A0A6G4VGU7)
  2-(2-carboxy-4-methylthiazol-5-yl)ethyl phosphate + 4-amino-2-methyl-5-(diphosphooxymethyl)pyrimidine + 2 H(+) = thiamine phosphate + CO2 + diphosphate [RHEA:47848]
  2-[(2R,5Z)-2-carboxy-4-methylthiazol-5(2H)-ylidene]ethyl phosphate + 4-amino-2-methyl-5-(diphosphooxymethyl)pyrimidine + 2 H(+) = thiamine phosphate + CO2 + diphosphate [RHEA:47844]
  4-methyl-5-(2-phosphooxyethyl)-thiazole + 4-amino-2-methyl-5-(diphosphooxymethyl)pyrimidine + H(+) = thiamine phosphate + diphosphate [RHEA:22328]

Sub-pathway: thiamine diphosphate from thiamine phosphate
Step 1 of 1: thiamine-phosphate kinase (EC 2.7.4.16). Genes: thiL (G5C60_13590, A0A6G4V3I0)
  thiamine phosphate + ATP = thiamine diphosphate + ADP [RHEA:15913]

Not placed at a step:
Member: glycine oxidase (EC 1.4.3.19). Genes: thiO (G5C60_36910, A0A6G4VG17)
  glycine + O2 + H2O = glyoxylate + H2O2 + NH4(+) [RHEA:11532]
Member: tRNA uracil 4-sulfurtransferase (EC 2.8.1.4). Genes: thiI (G5C60_41105, A0A6G4VIA0)
  [ThiI sulfur-carrier protein]-S-sulfanyl-L-cysteine + a uridine in tRNA + 2 reduced [2Fe-2S]-[ferredoxin] + ATP + H(+) = [ThiI sulfur-carrier protein]-L-cysteine + a 4-thiouridine in tRNA + 2 oxidized [2Fe-2S]-[ferredoxin] + AMP + diphosphate [RHEA:24176]
  [ThiS sulfur-carrier protein]-C-terminal Gly-Gly-AMP + S-sulfanyl-L-cysteinyl-[cysteine desulfurase] + AH2 = [ThiS sulfur-carrier protein]-C-terminal-Gly-aminoethanethioate + L-cysteinyl-[cysteine desulfurase] + A + AMP + 2 H(+) [RHEA:43340]
Member: phosphomethylpyrimidine synthase (EC 4.1.99.17). Genes: thiC (G5C60_37760, A0A6G4VHD9)
  5-amino-1-(5-phospho-beta-D-ribosyl)imidazole + S-adenosyl-L-methionine = 4-amino-2-methyl-5-(phosphooxymethyl)pyrimidine + CO + 5'-deoxyadenosine + formate + L-methionine + 3 H(+) [RHEA:24840]
Member: thiazole synthase (EC 2.8.1.10). Genes: thiG (G5C60_36900, A0A6G4VGU6)
  [ThiS sulfur-carrier protein]-C-terminal-Gly-aminoethanethioate + 2-iminoacetate + 1-deoxy-D-xylulose 5-phosphate = [ThiS sulfur-carrier protein]-C-terminal Gly-Gly + 2-[(2R,5Z)-2-carboxy-4-methylthiazol-5(2H)-ylidene]ethyl phosphate + 2 H2O + H(+) [RHEA:26297]

Pathway: thiamine diphosphate biosynthesis (cofactor biosynthesis) in Streptomyces scabichelini.
